Pathway: Base excision repair - Campylobacter pinnipediorum
KEGG pathway cpin03410
Organism: Campylobacter pinnipediorum (Prokaryotes > Bacteria > Campylobacterota > Campylobacter)
Projected from a reference pathway through KEGG orthologs, so not all of it need apply to this organism.
Class: Genetic Information Processing > Replication and repair

[Genes]
- nth (CPIN18020_1103): endonuclease III [K10773; EC 3.2.2.-, 4.2.99.18]
- ung (CPIN18020_1660): uracil-DNA glycosylase, family 1 [K03648; EC 3.2.2.27]
- tag (CPIN18020_1609): DNA-3-methyladenine glycosylase I, constitutive [K01246; EC 3.2.2.20]
- CPIN18020_0755: uracil-DNA glycosylase family protein [K21929; EC 3.2.2.27]
- xth (CPIN18020_1188): exodeoxyribonuclease III (exonuclease III) [K01142; EC 3.1.11.2]
- nfo (CPIN18020_1577): endonuclease IV [K01151; EC 3.1.21.2]
- recJ (CPIN18020_1516): single-stranded DNA-specific exonuclease [K07462; EC 3.1.-.-]
- ligA (CPIN18020_1122): DNA ligase, NAD-dependent [K01972; EC 6.5.1.2]
